# External stimuli response > pathogen > defense mechanisms

Organism: Lotus japonicus
Source: MapMan bin assignment (PLAZA 5.0)

External stimuli response > pathogen > defense mechanisms > systemic acquired resistance (SAR) (22):
- Lj4g0010377
- Lj6g0001229
- Lj6g0009356
- Lj2g0017468
- Lj4g0003064
- Lj5g0014102
- Lj1g0013313
- Lj4g0027541
- Lj5g0024607
- Lj1g0024454
- Lj6g0023749
- Lj4g0015244
- Lj1g0022402
- Lj4g0014539
- Lj3g0024239
- Lj2g0022381
- Lj3g0012798
- Lj6g0004430
- Lj6g0027799
- Lj4g0024932
- Lj1g0019470
- Lj1g0000157

External stimuli response > pathogen > defense mechanisms > defensin activities (8):
- Lj2g0024644
- Lj1g0011574
- Lj1g0008875
- Lj3g0015575
- Lj6g0015237
- Lj4g0002465
- Lj4g0025743
- Lj4g0007075

External stimuli response > pathogen > defense mechanisms > WRKY33-dependent plant immunity (9):
- Lj1g0014895
- Lj1g0015785
- Lj1g0016303
- Lj2g0013720
- Lj3g0006133
- Lj3g0008937
- Lj3g0024515
- Lj6g0011292
- LjContig00141g0010432

External stimuli response > pathogen > defense mechanisms > pathogen polygalacturonase inhibitor (PGIP) (7):
- Lj4g0004655
- Lj1g0027066
- Lj1g0017845
- Lj4g0005105
- Lj1g0027856
- Lj1g0020283
- Lj4g0010742

Identifier: 26.9.3
Parent bin: External stimuli response > pathogen
Child terms with annotated genes: External stimuli response > pathogen > defense mechanisms > systemic acquired resistance (SAR) (22); External stimuli response > pathogen > defense mechanisms > defensin activities (8); External stimuli response > pathogen > defense mechanisms > WRKY33-dependent plant immunity (9); External stimuli response > pathogen > defense mechanisms > pathogen polygalacturonase inhibitor (PGIP) (7)
